# Lysosome - Penaeus chinensis (fleshy prawn)
KEGG pathway pchn04142
Organism: Penaeus chinensis (fleshy prawn) (Eukaryotes > Animals > other Arthropods > Crustaceans)
The steps and any description are KEGG's general ones. This genome's genes are matched to them by orthology.
Class: Cellular Processes > Transport and catabolism

Lysosomes are membrane-delimited organelles in animal cells serving as the cell's main digestive compartment to which all sorts of macromolecules are delivered for degradation. They contain more than 40 hydrolases in an acidic environment (pH of about 5). After synthesis in the ER, lysosomal enzymes are decorated with mannose-6-phosphate residues, which are recognized by mannose-6-phosphate receptors in the trans-Golgi network. They are packaged into clathrin-coated vesicles and are transported to late endosomes. Substances for digestion are acquired by the lysosomes via a series of processes including endocytosis, phagocytosis, and autophagy.

## Genes
  Chc (125037891): clathrin heavy chain 1-like [K04646]
  AP-2alpha (125041425): AP-2 complex subunit alpha-like isoform X1 [K11824]
  AP-2mu (125047018): AP-2 complex subunit mu [K11826]
  AP-2sigma (125042227): AP-2 complex subunit sigma isoform X1 [K11827]
  garnet (125043398): AP-3 complex subunit delta-1-like isoform X1 [K12396]
  rb (125036914): AP-3 complex subunit beta-1-like isoform X1 [K12397]
  carmine (125045460): AP-3 complex subunit mu-1-like [K12398]
  or (125027133): AP-3 complex subunit sigma-1-like isoform X1 [K12399]
  Blos2 (125044693): biogenesis of lysosome-related organelles complex 1 subunit 2-like [K16750]
  125025940: uncharacterized protein LOC125025940 [K20186]
  Muted (125031728): biogenesis of lysosome-related organelles complex 1 subunit 5-like isoform X1 [K20187]
  Pldn (125047897): biogenesis of lysosome-related organelles complex 1 subunit 6-like [K20188]
  Dysb (125043801): dysbindin protein homolog [K20189]
  125042589: synaptosomal-associated protein 29-like [K08509]
  125035192: formylglycine-generating enzyme-like [K13444; EC 1.8.3.7]
  Gnptab (125042478): N-acetylglucosamine-1-phosphotransferase subunits alpha/beta-like [K08239; EC 2.7.8.17]
  125028019: N-acetylglucosamine-1-phosphotransferase subunit gamma-like [K10087]
  Lerp (125038677): cation-independent mannose-6-phosphate receptor-like isoform X1 [K06564]
  125034583: cation-dependent mannose-6-phosphate receptor-like [K10089]
  125041632: cation-dependent mannose-6-phosphate receptor-like [K10089]
  125035037: lysosome membrane protein 2-like [K12384]
  AP-1gamma (125045608): AP-1 complex subunit gamma-1-like isoform X1 [K12391]
  AP-1-2beta (125044670): AP-1 complex subunit beta-1-like isoform X1 [K12392]
  AP-1mu (125035804): AP-1 complex subunit mu-1-like [K12393]
  AP-1sigma (125042266): AP-1 complex subunit sigma-2-like isoform X1 [K12394]
  125029684: AP-4 complex subunit epsilon-1-like [K12400]
  125043573: AP-4 complex subunit beta-1-like isoform X1 [K12401]
  125041102: AP-4 complex subunit mu-1-like isoform X1 [K12402]
  Gga (125024591): ADP-ribosylation factor-binding protein GGA2-like [K12404]
  125030443: uncharacterized protein LOC125030443 [K19022]
  125029459: spatacsin-like isoform X1 [K19026]
  Sptz (125033308): LOW QUALITY PROTEIN: uncharacterized protein LOC125033308 [K19027]
  Cln3 (125040893): battenin-like [K12389]
  125044796: battenin-like [K12389]
  Vps29 (125044296): vacuolar protein sorting-associated protein 29 [K18467]
  Vps35 (125047078): LOW QUALITY PROTEIN: vacuolar protein sorting-associated protein 35-like [K18468]
  Vps26 (125043453): vacuolar protein sorting-associated protein 26B-like [K18466]
  Rab7 (125048252): ras-related protein Rab-7a [K07897; EC 3.6.5.2]
  Plekhm1 (125047799): pleckstrin homology domain-containing family M member 1-like [K23282]
  125025958: V-type proton ATPase catalytic subunit A-like [K02145; EC 7.1.2.2]
  Vha55 (125033205): V-type proton ATPase subunit B [K02147]
  125031179: V-type proton ATPase subunit D-like [K02149]
  Vha26 (125032528): V-type proton ATPase subunit E-like [K02150]
  Vha14-1 (125048230): V-type proton ATPase subunit F-like [K02151]
  Vha13 (125026429): V-type proton ATPase subunit G-like [K02152]
  VhaSFD (125039111): V-type proton ATPase subunit H-like [K02144]
  125025929: V-type proton ATPase 116 kDa subunit a 1-like isoform X1 [K02154]
  125027021: V-type proton ATPase 116 kDa subunit a 1-like isoform X1 [K02154]
  125032496: V-type proton ATPase 21 kDa proteolipid subunit c''-like [K03661]
  125025644: V-type proton ATPase 16 kDa proteolipid subunit c-like [K02155]
  125034289: V-type proton ATPase 16 kDa proteolipid subunit c [K02155]
  VhaAC39-1 (125030653): V-type proton ATPase subunit d 1-like [K02146]
  125033978: V-type proton ATPase subunit e 2-like [K02153]
  125048264: V-type proton ATPase subunit e 2-like [K02153]
  VhaAC45 (125032752): V-type proton ATPase subunit S1-like [K03662]
  Rbcn-3A (125044524): LOW QUALITY PROTEIN: dmX-like protein 2 [K24155]
  rogdi (125036474): protein rogdi-like [K24628]
  Rbcn-3B (125035322): WD repeat-containing protein 7-like isoform X1 [K24738]
  125044914: platelet glycoprotein Ib alpha chain-like [K06528]
  125043357: uncharacterized protein LOC125043357 [K28774]
  125027109: CD63 antigen-like [K06497]
  125030806: CD63 antigen-like [K06497]
  125035176: tetraspanin-3-like [K06497]
  Arl8 (125032582): ADP-ribosylation factor-like protein 8B-A [K07955]
  Vps11 (125035339): vacuolar protein sorting-associated protein 11 homolog isoform X1 [K20179]
  Vps16A (125030930): vacuolar protein sorting-associated protein 16 homolog [K20180]
  dor (125038894): vacuolar protein sorting-associated protein 18 homolog [K20181]
  car (125046630): vacuolar protein sorting-associated protein 33A-like [K20182]
  125037491: vam6/Vps39-like protein [K20183]
  lt (125039651): vacuolar protein sorting-associated protein 41 homolog isoform X1 [K20184]
  125042614: kxDL motif-containing protein CG10681-like [K20818]
  BORCS5 (125032344): BLOC-1-related complex subunit 5-like [K20819]
  BORCS6 (125035426): uncharacterized protein LOC125035426 isoform X1 [K20820]
  125043546: BLOC-1-related complex subunit 8 homolog [K20822]
  Tor (125034330): serine/threonine-protein kinase mTOR-like isoform X1 [K07203; EC 2.7.11.1]
  raptor (125028217): regulatory-associated protein of mTOR-like [K07204]
  Lst8 (125037413): target of rapamycin complex subunit lst8-like isoform X1 [K08266]
  Tti1 (125036170): TELO2-interacting protein 1 homolog [K20403]
  RagA-B (125043008): ras-related GTP-binding protein A isoform X1 [K16185]
  RagC-D (125026416): ras-related GTP-binding protein C-like [K16186]
  Lamtor1 (125048328): ragulator complex protein LAMTOR1-like [K20397]
  Lamtor2 (125027218): ragulator complex protein LAMTOR2-like [K20398]
  Lamtor3 (125025721): ragulator complex protein LAMTOR3-like isoform X1 [K04370]
  Lamtor4 (125040242): ragulator complex protein LAMTOR4-like [K20399]
  Lamtor5 (125047423): ragulator complex protein LAMTOR5 homolog [K16344]
  125039889: MTOR-associated protein MEAK7-like [K27947]
  Mitf (125039460): ataxin-2 homolog isoform X1 [K09105]
  125029573: sodium-coupled neutral amino acid transporter 9-like [K14995]
  anchor (125039673): integral membrane protein GPR155-like isoform X1 [K28455]
  FIG4 (125044382): polyphosphoinositide phosphatase-like [K22913; EC 3.1.3.-]
  fab1 (125046041): 1-phosphatidylinositol 3-phosphate 5-kinase-like isoform X1 [K00921; EC 2.7.1.150]
  125031023: heparan-alpha-glucosaminide N-acetyltransferase-like [K10532; EC 2.3.1.78]
  Hgsnat (125038778): heparan-alpha-glucosaminide N-acetyltransferase-like isoform X1 [K10532; EC 2.3.1.78]
  125045427: mucolipin-3-like isoform X1 [K04994]
  Mvl (125043475): natural resistance-associated macrophage protein 2-like [K21398]
  125043177: major facilitator superfamily domain-containing protein 8-like [K12307]
  125043202: major facilitator superfamily domain-containing protein 8-like [K12307]
  125043391: major facilitator superfamily domain-containing protein 8-like isoform X1 [K12307]
  ClC-b (125036861): H(+)/Cl(-) exchange transporter 7-like isoform X1 [K05016]
  125037436: two pore channel protein 1-like isoform X1 [K16896]
  125029604: patched domain-containing protein 3-like [K12385]
  125034496: NPC intracellular cholesterol transporter 1 homolog 1b-like [K12385]
  125034706: patched domain-containing protein 3-like [K12385]
  125039416: NPC intracellular cholesterol transporter 1-like isoform X1 [K12385]
  125040750: NPC intracellular cholesterol transporter 1-like [K12385]
  125044120: protein patched homolog 2-like isoform X1 [K12385]
  125024537: mite group 2 allergen Gly d 2.02-like isoform X1 [K13443]
  125024609: NPC intracellular cholesterol transporter 2-like [K13443]
  125031209: uncharacterized protein LOC125031209 [K13443]
  Npc2h (125031221): uncharacterized protein LOC125031221 [K13443]
  125033662: NPC intracellular cholesterol transporter 2 homolog a-like [K13443]
  125035242: uncharacterized protein LOC125035242 [K13443]
  125045062: NPC intracellular cholesterol transporter 2 homolog a-like [K13443]
  125045088: NPC intracellular cholesterol transporter 2-like [K13443]
  125048165: NPC intracellular cholesterol transporter 2-like [K13443]
  125048169: NPC intracellular cholesterol transporter 2-like [K13443]
  125048175: NPC intracellular cholesterol transporter 2-like [K13443]
  125048179: NPC intracellular cholesterol transporter 2-like [K13443]
  125048223: NPC intracellular cholesterol transporter 2-like [K13443]
  125028840: phospholipid-transporting ATPase ABCA3-like [K05648]
  125027162: vacuolar protein sorting-associated protein 13A-like isoform X1 [K19525]
  Vps13 (125041939): LOW QUALITY PROTEIN: vacuolar protein sorting-associated protein 13-like [K19525]
  Osbp (125030028): oxysterol-binding protein 1-like [K20456]
  125032795: oxysterol-binding protein-related protein 1-like isoform X1 [K20174]
  125027848: oxysterol-binding protein-related protein 3-like [K20463]
  Ent2 (125035802): equilibrative nucleoside transporter 1-like isoform X1 [K15014]
  125041147: equilibrative nucleoside transporter 1-like isoform X1 [K15014]
  125043753: equilibrative nucleoside transporter 1-like [K15014]
  125027993: proton-coupled amino acid transporter-like protein CG1139 isoform X1 [K14209]
  125035016: proton-coupled amino acid transporter-like protein pathetic [K14209]
  125035810: amino acid transporter AVT3B-like isoform X1 [K14209]
  125039684: solute carrier family 15 member 4-like isoform X1 [K14638]
  125036257: cystinosin-like [K12386]
  125036484: LOW QUALITY PROTEIN: cystinosin homolog [K12386]
  125046229: cystinosin-like [K12386]
  125025562: sialin-like [K12301]
  125025896: sialin-like isoform X1 [K12301]
  125025938: sialin-like [K12301]
  125027273: sialin-like [K12301]
  125031140: sialin-like isoform X1 [K12301]
  125031175: putative inorganic phosphate cotransporter [K12301]
  125035906: sialin-like [K12301]
  125036219: putative inorganic phosphate cotransporter [K12301]
  125036225: putative inorganic phosphate cotransporter [K12301]
  125036241: putative inorganic phosphate cotransporter [K12301]
  125037391: putative inorganic phosphate cotransporter [K12301]
  125037505: sialin-like [K12301]
  125037698: putative inorganic phosphate cotransporter [K12301]
  125043826: putative inorganic phosphate cotransporter [K12301]
  125043916: sialin-like isoform X1 [K12301]
  125047096: sialin-like [K12301]
  125047256: sialin-like isoform X1 [K12301]
  125026766: dipeptidyl peptidase 1-like [K01275; EC 3.4.14.1]
  125027227: dipeptidyl peptidase 1-like [K01275; EC 3.4.14.1]
  125027228: dipeptidyl peptidase 1-like isoform X1 [K01275; EC 3.4.14.1]
  125027640: dipeptidyl peptidase 1-like isoform X1 [K01275; EC 3.4.14.1]
  125027641: LOW QUALITY PROTEIN: dipeptidyl peptidase 1-like [K01275; EC 3.4.14.1]
  125047871: dipeptidyl peptidase 1-like [K01275; EC 3.4.14.1]
  125031327: lysosomal aspartic protease-like [K01379; EC 3.4.23.5]
  125036249: cathepsin D-like [K01379; EC 3.4.23.5]
  125037789: lysosomal aspartic protease-like [K01379; EC 3.4.23.5]
  125037834: lysosomal aspartic protease-like [K01379; EC 3.4.23.5]
  125028550: cathepsin F-like [K01373; EC 3.4.22.41]
  125042957: procathepsin L-like [K01365; EC 3.4.22.15]
  125043216: procathepsin L-like [K01365; EC 3.4.22.15]
  125043304: procathepsin L-like [K01365; EC 3.4.22.15]
  125043306: procathepsin L-like isoform X1 [K01365; EC 3.4.22.15]
  125041859: legumain-like [K01369; EC 3.4.22.34]
  125041965: legumain-like [K01369; EC 3.4.22.34]
  125041976: legumain-like [K01369; EC 3.4.22.34]
  125041985: legumain-like [K01369; EC 3.4.22.34]
  125032488: beta-galactosidase-like [K12309; EC 3.2.1.23]
  125033514: sucrase-isomaltase, intestinal-like isoform X1 [K12316; EC 3.2.1.20]
  125035872: lysosomal alpha-glucosidase-like [K12316; EC 3.2.1.20]
  125029788: putative glucosylceramidase 4 [K01201; EC 3.2.1.45]
  125029949: putative glucosylceramidase 3 [K01201; EC 3.2.1.45]
  125032381: lysosomal acid glucosylceramidase-like [K01201; EC 3.2.1.45]
  125032517: lysosomal acid glucosylceramidase-like [K01201; EC 3.2.1.45]
  125037106: LOW QUALITY PROTEIN: lysosomal acid glucosylceramidase-like [K01201; EC 3.2.1.45]
  125045497: lysosomal acid glucosylceramidase-like [K01201; EC 3.2.1.45]
  125044141: uncharacterized protein LOC125044141 [K01217; EC 3.2.1.76]
  125044678: alpha-N-acetylgalactosaminidase-like isoform X1 [K01204; EC 3.2.1.49]
  125044716: alpha-N-acetylgalactosaminidase-like [K01204; EC 3.2.1.49]
  Naglu (125042323): alpha-N-acetylglucosaminidase-like [K01205; EC 3.2.1.50]
  125027527: beta-glucuronidase-like isoform X1 [K01195; EC 3.2.1.31]
  125027730: LOW QUALITY PROTEIN: beta-glucuronidase-like [K01195; EC 3.2.1.31]
  125029462: alpha-L-fucosidase-like [K01206; EC 3.2.1.51]
  125029463: alpha-L-fucosidase-like [K01206; EC 3.2.1.51]
  125029464: alpha-L-fucosidase-like isoform X1 [K01206; EC 3.2.1.51]
  125029471: alpha-L-fucosidase-like [K01206; EC 3.2.1.51]
  125029827: alpha-L-fucosidase-like [K01206; EC 3.2.1.51]
  125028009: chitooligosaccharidolytic beta-N-acetylglucosaminidase-like [K12373; EC 3.2.1.52]
  125030517: chitooligosaccharidolytic beta-N-acetylglucosaminidase-like [K12373; EC 3.2.1.52]
  125030530: chitooligosaccharidolytic beta-N-acetylglucosaminidase-like [K12373; EC 3.2.1.52]
  125030556: chitooligosaccharidolytic beta-N-acetylglucosaminidase-like [K12373; EC 3.2.1.52]
  125033499: beta-hexosaminidase subunit alpha-like [K12373; EC 3.2.1.52]
  125033659: beta-hexosaminidase subunit alpha-like isoform X1 [K12373; EC 3.2.1.52]
  125041176: beta-hexosaminidase subunit beta-like [K12373; EC 3.2.1.52]
  beta-Man (125040165): beta-mannosidase-like isoform X1 [K01192; EC 3.2.1.25]
  125036596: lysosomal alpha-mannosidase-like isoform X1 [K12311; EC 3.2.1.24]
  125032142: hyaluronidase B-like [K01197; EC 3.2.1.35]
  125044221: uncharacterized protein LOC125044221 [K01197; EC 3.2.1.35]
  125029631: arylsulfatase A-like [K01134; EC 3.1.6.8]
  125028157: arylsulfatase B-like isoform X1 [K01135; EC 3.1.6.12]
  125032754: arylsulfatase B-like [K01135; EC 3.1.6.12]
  125032884: arylsulfatase B-like [K01135; EC 3.1.6.12]
  125024895: N-acetylgalactosamine-6-sulfatase-like [K01132; EC 3.1.6.4]
  125046094: N-acetylglucosamine-6-sulfatase-like [K01137; EC 3.1.6.14]
  Ids (125046599): iduronate 2-sulfatase-like isoform X1 [K01136; EC 3.1.6.13]
  Sgsh (125036495): N-sulphoglucosamine sulphohydrolase-like [K01565; EC 3.10.1.1]
  125025000: lipase 3-like isoform X1 [K01052; EC 3.1.1.13]
  125029154: lipase 3-like isoform X1 [K01052; EC 3.1.1.13]
  125030781: gastric triacylglycerol lipase-like isoform X1 [K01052; EC 3.1.1.13]
  125031240: lipase 3-like [K01052; EC 3.1.1.13]
  125033592: gastric triacylglycerol lipase-like [K01052; EC 3.1.1.13]
  125036508: gastric triacylglycerol lipase-like [K01052; EC 3.1.1.13]
  125044916: phospholipase A2 group XV-like [K06129; EC 3.1.1.5]
  DNaseII (125032429): deoxyribonuclease-2-alpha-like [K01158; EC 3.1.22.1]
  125027535: prostatic acid phosphatase-like isoform X1 [K14410; EC 3.1.3.2]
  125025661: sphingomyelin phosphodiesterase-like isoform X1 [K12350; EC 3.1.4.12]
  125029111: sphingomyelin phosphodiesterase-like [K12350; EC 3.1.4.12]
  125029135: sphingomyelin phosphodiesterase-like [K12350; EC 3.1.4.12]
  125032593: sphingomyelin phosphodiesterase-like isoform X1 [K12350; EC 3.1.4.12]
  125037100: sphingomyelin phosphodiesterase-like [K12350; EC 3.1.4.12]
  125038709: sphingomyelin phosphodiesterase-like [K12350; EC 3.1.4.12]
  125048405: sphingomyelin phosphodiesterase-like isoform X1 [K12350; EC 3.1.4.12]
  125048406: sphingomyelin phosphodiesterase-like [K12350; EC 3.1.4.12]
  125032128: acid ceramidase-like isoform X1 [K12348; EC 3.5.1.23]
  125032549: LOW QUALITY PROTEIN: acid ceramidase-like [K12348; EC 3.5.1.23]
  125037755: N(4)-(Beta-N-acetylglucosaminyl)-L-asparaginase- like [K01444; EC 3.5.1.26]
  Sap-r (125026184): prosaposin-like [K12382]
  125046670: ganglioside GM2 activator-like [K12383]
  Ppt1 (125041186): palmitoyl-protein thioesterase 1-like isoform X1 [K01074; EC 3.1.2.22]
  Ppt2 (125043138): lysosomal thioesterase PPT2-A-like isoform X1 [K01074; EC 3.1.2.22]
  125028119: di-N-acetylchitobiase-like isoform X1 [K12310; EC 3.2.1.-]
